Lipid metabolism > lipid trafficking > endoplasmic reticulum-plastid lipid transfer > lipid trafficking cofactor (TGD5)
Lotus japonicus, MapMan bin assignment (PLAZA 5.0)

Identifier: 5.8.2.4
Parent bin: Lipid metabolism > lipid trafficking > endoplasmic reticulum-plastid lipid transfer

Genes assigned to this bin (1):
- Lj1g0026219
